Pathway: Phosphotransferase system (PTS) - Gimesia algae
KEGG pathway gax02060
Organism: Gimesia algae (Prokaryotes > Bacteria > Planctomycetota > Gimesia)
Projected from a reference pathway through KEGG orthologs, so not all of it need apply to this organism.
Only part of this genome's gene assignments is listed here.
Class: Environmental Information Processing > Membrane transport

Interactions and regulation (reference wiring, genes placed by orthology):
ptsI activates ptsH by phosphorylation.
Nitrogen is linked to fruA_2 (relation type not given).

Genes:
ptsH (Pan161_30230): phosphocarrier protein HPr [K02784]
fruA_2 (Pan161_30220): nitrogen PTS system EIIA component [K02806; EC 2.7.1.-]
ptsI (Pan161_30240): phosphoenolpyruvate-protein phosphotransferase (PTS system enzyme I) [K08483; EC 2.7.3.9]
